UBE2E2: predicted functional interactions
Reactome functional interaction network. Organism: Homo sapiens.

- UBE2E2 has a predicted functional interaction (classifier score) with ARIH1 (0.91), RNF115 (0.91), RNF126 (0.91), RNF185 (0.91), RNF25 (0.91), RNF4 (0.91), RNF5 (0.91), TRIM2 (0.91), TRIM39 (0.89), UBA1 (0.91), UBE2D4 (0.89), UBE2L3 (0.89).